Cell cycle organisation > cytokinesis > cell-plate formation > SNARE cell-plate vesicle fusion complex > Qc-SNARE component SYP71
Eucalyptus grandis, MapMan bin assignment (PLAZA 5.0)

Identifier: 13.4.2.3.3
Parent bin: Cell cycle organisation > cytokinesis > cell-plate formation > SNARE cell-plate vesicle fusion complex

Genes assigned to this bin (3):
- LOC104421677 (syntaxin-71)
- LOC104443424 (syntaxin-71)
- LOC104435698 (syntaxin-71)
